Saccharomyces cerevisiae YJM1460
================================

Carbohydrate-active enzymes of this genome, by CAZy family (locus or protein name [GenBank protein]).
Taxonomy ID: 1294377
Lineage: cellular organisms; Eukaryota; Opisthokonta; Fungi; Dikarya; Ascomycota; saccharomyceta; Saccharomycotina; Saccharomycetes; Saccharomycetales; Saccharomycetaceae; Saccharomyces; Saccharomyces cerevisiae
Glycoside Hydrolases (GH) in 48 proteins; GlycosylTransferases (GT) in 63 proteins; Carbohydrate Esterases (CE) in 2 proteins; Auxiliary Activitys (AA) in 6 proteins; Carbohydrate-Binding Modules (CBM) in 14 proteins

GH5 (5): H825_YJM1460B00163 [AJP86635.1]; H825_YJM1460I00172 [AJR51899.1]; H825_YJM1460O00351 (Spr1) [AJU09720.1]; H825_YJM1460D00487 (Exg2) [AJV13283.1]; H825_YJM1460L05129 (Exg1) [AJV66927.1]
GH13 (2): H825_YJM1460B00407 (Mal32) [AJP86868.1]; H825_YJM1460J00004 (Ima5) [AJR71943.1]
GH13+GH133 (1): H825_YJM1460P00458 (Gdb1) [AJV91391.1]
GH15 (1): H825_YJM1460I00074 (Sga1) [AJR51810.1]
GH16 (2): H825_YJM1460G00404 (Skn1) [AJS03893.1]; H825_YJM1460P00431 (Kre6) [AJV91366.1]
GH17 (4): H825_YJM1460G00514 (Bgl2) [AJS03984.1]; H825_YJM1460G00511 (Scw4) [AJS03981.1]; H825_YJM1460G00231 (Scw11) [AJS03740.1]; H825_YJM1460M00464 (Scw10) [AJS96631.1]
GH18 (1): H825_YJM1460D00596 (Cts2) [AJV13381.1]
GH18+CBM19 (1): H825_YJM1460L05116 (Cts1) [AJV66914.1]
GH31 (1): H825_YJM1460B00335 (Rot2) [AJP86800.1]
GH37 (2): H825_YJM1460B00108 (Nth2) [AJP86585.1]; H825_YJM1460D00234 (Nth1) [AJV13048.1]
GH38 (1): H825_YJM1460G00105 (Ams1) [AJS03629.1]
GH47 (3): H825_YJM1460J00343 (Mns1) [AJR72248.1]; H825_YJM1460H00267 (Mnl1) [AJU22288.1]; H825_YJM1460L00118 (Mnl2) [AJV66723.1]
GH63 (1): H825_YJM1460G00232 (Cwh41) [AJS03741.1]
GH65 (1): H825_YJM1460P00302 (Ath1) [AJV91253.1]
GH72 (3): H825_YJM1460M00367 (Gas3) [AJS96540.1]; H825_YJM1460O00129 (Gas5) [AJU09521.1]; H825_YJM1460O00025 (Gas4) [AJU09427.1]
GH72+CBM43 (2): H825_YJM1460M00466 (Gas1) [AJS96633.1]; H825_YJM1460L05174 (Gas2) [AJV66962.1]
GH76 (2): H825_YJM1460M00391 (Dfg5) [AJS96563.1]; H825_YJM1460K00172 (Dcw1) [AJS53756.1]
GH81 (2): H825_YJM1460N00395 (Dse4) [AJT30865.1]; H825_YJM1460L00198 (Acf2) [AJV66797.1]
GH132 (5): H825_YJM1460J00096 (Nca3) [AJR72030.1]; H825_YJM1460I00048 (Sim1) [AJR51788.1]; H825_YJM1460M00399 [AJS96570.1]; H825_YJM1460N00256 (Sun4) [AJT30746.1]; H825_YJM1460K00262 (Uth1) [AJS53838.1]
GHnc (5): H825_YJM1460B00186 (Ecm33) [AJP86657.1]; H825_YJM1460C00024 (Sps22) [AJQ41782.1]; H825_YJM1460M00347 [AJS96521.1]; H825_YJM1460D00287 (Pst1) [AJV13095.1]; H825_YJM1460D00741 (Sps2) [AJV13521.1]
GT1 (3): H825_YJM1460B00179 (Alg14) [AJP86650.1]; H825_YJM1460G00212 (Alg13) [AJS03724.1]; H825_YJM1460L05025 (Atg26) [AJV66829.1]
GT2 (5): H825_YJM1460B00129 (Chs3) [AJP86605.1]; H825_YJM1460B00144 (Chs2) [AJP86618.1]; H825_YJM1460N00133 (Chs1) [AJT30629.1]; H825_YJM1460P00457 (Dpm1) [AJV91390.1]; H825_YJM1460P00052 (Alg5) [AJV91014.1]
GT3 (2): H825_YJM1460F00082 (Gsy1) [AJV25143.1]; H825_YJM1460L05089 (Gsy2) [AJV66888.1]
GT4 (3): H825_YJM1460G00193 (Alg2) [AJS03709.1]; H825_YJM1460N00273 (Alg11) [AJT30761.1]; H825_YJM1460P00104 (Spt14) [AJV91064.1]
GT8 (2): H825_YJM1460J00075 (Glg2) [AJR72009.1]; H825_YJM1460O00477 (Gnt1) [AJU09835.1]
GT15 (9): H825_YJM1460B00305 (Ktr4) [AJP86772.1]; H825_YJM1460B00313 (Ktr3) [AJP86780.1]; H825_YJM1460J00073 (Yur1) [AJR72007.1]; H825_YJM1460I00089 (Ktr7) [AJR51822.1]; H825_YJM1460N00296 (Ktr5) [AJT30780.1]; H825_YJM1460K00280 (Ktr2) [AJS53855.1]; H825_YJM1460O00262 (Ktr1) [AJU09639.1]; H825_YJM1460D00704 (Kre2) [AJV13485.1]; H825_YJM1460P00225 (Ktr6) [AJV91180.1]
GT20 (4): H825_YJM1460B00233 (Tps1) [AJP86701.1]; H825_YJM1460M00417 (Tps3) [AJS96586.1]; H825_YJM1460M00034 (Tsl1) [AJS96241.1]; H825_YJM1460D00308 (Tps2) [AJV13114.1]
GT22 (4): H825_YJM1460G00117 (Gpi10) [AJS03641.1]; H825_YJM1460N00110 (Alg9) [AJT30606.1]; H825_YJM1460N00355 (Alg12) [AJT30833.1]; H825_YJM1460O00309 (Smp3) [AJU09681.1]
GT24 (1): H825_YJM1460O00490 (Kre5) [AJU09848.1]
GT32 (4): H825_YJM1460B00267 (Csh1) [AJP86734.1]; H825_YJM1460J00289 (Hoc1) [AJR72197.1]; H825_YJM1460G00221 (Och1) [AJS03731.1]; H825_YJM1460P00221 (Sur1) [AJV91177.1]
GT33 (1): H825_YJM1460B00219 (Alg1) [AJP86687.1]
GT34 (2): H825_YJM1460J00032 (Mnn11) [AJR71969.1]; H825_YJM1460D00471 (Mnn10) [AJV13268.1]
GT35 (1): H825_YJM1460P00434 (Gph1) [AJV91368.1]
GT39 (6): H825_YJM1460A00040 (Pmt2) [AJO98003.1]; H825_YJM1460J00356 (Pmt4) [AJR72261.1]; H825_YJM1460G00432 (Pmt6) [AJS03909.1]; H825_YJM1460O00478 (Pmt3) [AJU09836.1]; H825_YJM1460D00144 (Pmt5) [AJV12969.1]; H825_YJM1460D00143 (Pmt1) [AJV12968.1]
GT48 (3): H825_YJM1460G00291 (Gsc2) [AJS03796.1]; H825_YJM1460M00465 (Fks3) [AJS96632.1]; H825_YJM1460L05173 (Fks1) [AJV66961.1]
GT50 (1): H825_YJM1460J00232 (Gpi14) [AJR72147.1]
GT57 (2): H825_YJM1460O00163 (Alg6) [AJU09549.1]; H825_YJM1460O00230 (Alg8) [AJU09609.1]
GT58 (1): H825_YJM1460B00026 (Alg3) [AJP86508.1]
GT59 (1): H825_YJM1460G00462 (Die2) [AJS03936.1]
GT62 (2): H825_YJM1460M00017 (Van1) [AJS96227.1]; H825_YJM1460P00228 (Mnn9) [AJV91183.1]
GT66 (1): H825_YJM1460G00236 (Stt3) [AJS03745.1]
GT71 (4): H825_YJM1460B00121 (Mnn2) [AJP86597.1]; H825_YJM1460J00029 (Mnn5) [AJR71966.1]; H825_YJM1460G00005 (Mnt2) [AJS03537.1]; H825_YJM1460N00388 (Mnt4) [AJT30861.1]
GT76 (1): H825_YJM1460B00111 (Gpi18) [AJP86588.1]
CE4 (2): H825_YJM1460L05139 (Cda2) [AJV66935.1]; H825_YJM1460L05137 (Cda1) [AJV66933.1]
AA1 (3): H825_YJM1460M00201 (Fet3) [AJS96386.1]; H825_YJM1460F00020 (Fet5) [AJV25089.1]; H825_YJM1460D00726 (Gmc1) [AJV13507.1]
AA6 (3): H825_YJM1460B00158 (Rfs1) [AJP86631.1]; H825_YJM1460C00069 (Ycp4) [AJQ41822.1]; H825_YJM1460D00263 (Pst2) [AJV13075.1]
CBM18+GH16 (2): H825_YJM1460L05047 (Crr1) [AJV66851.1]; H825_YJM1460E00036 (Utr2) [AJU54398.1]
CBM21 (4): H825_YJM1460I00125 (Pig2) [AJR51856.1]; H825_YJM1460O00338 (Gac1) [AJU09708.1]; H825_YJM1460L05105 (Pig1) [AJV66903.1]; H825_YJM1460E00144 (Gip2) [AJU54493.1]
CBM48 (5): H825_YJM1460G00052 (Sip2) [AJS03583.1]; H825_YJM1460N00150 (Mdg1) [AJT30645.1]; H825_YJM1460H00207 (Crp1) [AJU22232.1]; H825_YJM1460P00093 (Uip4) [AJV91054.1]; H825_YJM1460E00112 (Gal83) [AJU54464.1]